Organism: Solanum lycopersicum
Source: MapMan bin assignment (PLAZA 5.0)

Genes assigned to this bin (3):
- LOC101245686 (large ribosomal subunit protein uL1z)
- LOC101258620 (large ribosomal subunit protein uL1z)
- LOC101252594 (large ribosomal subunit protein uL1z)

MapMan bin: Protein biosynthesis > ribosome biogenesis > large ribosomal subunit (LSU) > LSU proteome > component RPL10a
Identifier: 17.1.2.1.10
Parent bin: Protein biosynthesis > ribosome biogenesis > large ribosomal subunit (LSU) > LSU proteome
